Organism: Populus trichocarpa
Source: MapMan bin assignment (PLAZA 5.0)

Genes assigned to this bin (1):
- LOC112326438 (isoamylase 2, chloroplastic)

MapMan bin: Carbohydrate metabolism > starch metabolism > biosynthesis > ISA1-ISA2 isoamylase-type starch debranching complex > component ISA2
Identifier: 3.2.2.6.2
Parent bin: Carbohydrate metabolism > starch metabolism > biosynthesis > ISA1-ISA2 isoamylase-type starch debranching complex
